Organism: Cenchrus purpureus
Source: MapMan bin assignment (PLAZA 5.0)

Genes assigned to this bin (3):
- GWHGAORA023545
- GWHGAORA056786
- GWHGAORA039128

MapMan bin: Lipid metabolism > glycerolipid biosynthesis > triacylglycerol > acyl-CoA:diacylglycerol acyltransferase activities > acyl-CoA:diacylglycerol acyltransferase (DGAT1)
Identifier: 5.2.3.1.1
Parent bin: Lipid metabolism > glycerolipid biosynthesis > triacylglycerol > acyl-CoA:diacylglycerol acyltransferase activities
